Pathway: Biosynthesis of various antibiotics - Rosistilla ulvae
KEGG pathway ruv00998
Organism: Rosistilla ulvae (Prokaryotes > Bacteria > Planctomycetota > Rosistilla)
The steps and any description are KEGG's general ones. This genome's genes are matched to them by orthology.
Class: Metabolism > Biosynthesis of other secondary metabolites

Reactions:
* Anthraniloyl-CoA => 2-Methylquinolin-4-ol. Anthraniloyl-CoA + 2 Malonyl-CoA <=> 2-Methylquinolin-4-ol + 3 CO2 + 3 CoA (R12049, EC 2.3.1.-). Catalysed by acyl carrier protein: acpP_3 (EC9_54870), EC9_03470, acpP_1 (EC9_03910), acpP_2 (EC9_19220).
* O-Phospho-L-serine => N-[(2S)-2-Amino-2-carboxyethyl]-L-glutamate. O-Phospho-L-serine + L-Glutamate <=> N-[(2S)-2-Amino-2-carboxyethyl]-L-glutamate + Orthophosphate (R11705, EC 2.5.1.140). Catalysed by N-(2-amino-2-carboxyethyl)-L-glutamate synthase: sbnA (EC9_17930).
